1-deoxy-D-xylulose 5-phosphate biosynthesis in Clostridium carboxidivorans P7

Class: Metabolic intermediate biosynthesis. Proteins placed by automatic annotation (unreviewed entries).

Sub-pathway: 1-deoxy-D-xylulose 5-phosphate from D-glyceraldehyde 3-phosphate and pyruvate
Step 1 of 1: 1-deoxy-D-xylulose-5-phosphate synthase (EC 2.2.1.7). Genes: dxs (CcarbDRAFT_1127, C6PQR0)
  D-glyceraldehyde 3-phosphate + pyruvate + H(+) = 1-deoxy-D-xylulose 5-phosphate + CO2 [RHEA:12605]
